# Kaposi sarcoma-associated herpesvirus infection - Eptesicus fuscus (big brown bat)
KEGG pathway efus05167
Organism: Eptesicus fuscus (big brown bat) (Eukaryotes > Animals > Mammals > Chiroptera)
Derived from the reference map by orthology, which does not show that the pathway is active here.
Class: Human Diseases > Infectious disease: viral

[Interactions and regulation (reference wiring, genes placed by orthology)]
  TLR3 activates TICAM1.
  TICAM1 activates TRAF3.
  TRAF3 activates the complex of TBK1 + IKBKE.
  The complex of TBK1 + IKBKE activates IRF7 and IRF3 by phosphorylation.
  IRF7 indirectly activates IRF7 and the complex of IRF7 + IRF3.
  The complex of IRF7 + IRF3 activates CREBBP/EP300.
  CREBBP/EP300 induces expression of IFNB1.
  IRF3 indirectly activates IRF3.
  IRF3 activates CREBBP/EP300.
  IFNB1 activates IFNAR1/IFNAR2.
  IFNAR1/IFNAR2 activates JAK1 and TYK2.
  JAK1 activates the complex of STAT2 + STAT1.
  The complex of STAT2 + STAT1 binds IRF9.
  IRF9 induces expression of IRF7 and EIF2AK2.
  TYK2 activates the complex of STAT2 + STAT1.
  FAS activates FADD.
  FADD activates CASP8.
  CASP8 activates BID.
  BID activates BAX and BAK1.
  BAK1 indirectly activates 103291881 [CYC] group (103291881 [CYC], 103292869 [CYC], 103300565 [CYC], 103303075 [CYC], 103305670 [CYC], 129150288 [CYC]).
  103291881 [CYC] group indirectly activates BAX.
  103291881 [CYC] group activates CASP9.
  CASP9 activates CASP3.
  MAPK14 group (MAPK14, MAPK13, MAPK12, MAPK11) binds MAP2K6 and MAPKAPK2.
  MAPKAPK2 inhibits ZFP36 by phosphorylation.
  ZFP36 indirectly activates IL6 and CSF2.
  MAP2K6 binds MAPKAPK2.
  MAPK14 group activates MAPKAPK2 by phosphorylation.
  TNFRSF1A activates TRADD.
  TRADD activates TRAF2.
  TRAF2 activates CHUK/IKBKB/IKBKG.
  CHUK/IKBKB/IKBKG phosphorylates NFKBIA.
  NFKB1/RELA dissociates from NFKBIA.
  The complex of ATG14 + PIK3C3 + BECN1/BECN2/103287555 [BECN] activates MAP1LC3B/MAP1LC3A/129151762 [MAP1LC].
  ATG3 activates MAP1LC3B/MAP1LC3A/129151762 [MAP1LC].
  TP53 induces expression of CDKN1A.
  CDKN1A inhibits CDK4/CDK6.
  CDK4/CDK6 phosphorylates RB1.
  RB1 dissociates from E2F1/E2F2/E2F3.
  GNB1 group (GNB1, GNB2, GNB3, GNB4, GNB5, GNG2, GNG3, GNG4, GNG5, GNG7, GNG8, GNG10, GNG12, GNG14, GNG13, GNGT2, 103286474 [GNG5], 103292609 [GNG5], 103297851 [GNG5], 103299657 [GNG5], 129150929 [GNG5], 103292756 [GNG11], 114234933 [GNGT1]) activates PIK3CG/PIK3R5/PIK3R6 and HRAS/KRAS/NRAS.
  HRAS/KRAS/NRAS activates RAF1.
  RAF1 activates MAP2K1/MAP2K2 by phosphorylation.
  MAP2K1/MAP2K2 activates MAPK1/MAPK3 by phosphorylation.
  MAPK1/MAPK3 activates HIF1A and FOS/JUN by phosphorylation.
  HIF1A induces expression of VEGFA, 103288017 [CXCL1_2_3]/103288018 [CXCL1_2_3]/129151883 [CXCL1_2_3] and FGF2.
  FOS/JUN induces expression of PDGFB, VEGFA, ANGPT2, 103288017 [CXCL1_2_3]/103288018 [CXCL1_2_3]/129151883 [CXCL1_2_3] and FGF2.
  PIK3CG/PIK3R5/PIK3R6 indirectly activates PREX1.
  PREX1 activates RAC1.
  RAC1 indirectly activates MAPK10/MAPK8/MAPK9.
  MAPK10/MAPK8/MAPK9 activates NFKB1/RELA.
  NFKB1/RELA induces expression of IL6, CXCL8/129150475 [IL8], 103288017 [CXCL1_2_3]/103288018 [CXCL1_2_3]/129151883 [CXCL1_2_3] and FGF2.
  SYK activates HRAS/KRAS/NRAS, PIK3CA group (PIK3CA, PIK3CD, PIK3CB, PIK3R3, PIK3R2, PIK3R1) and PLCG2.
  PIK3CA group activates Phosphatidylinositol-3,4,5-trisphosphate.
  Phosphatidylinositol-3,4,5-trisphosphate activates AKT2/AKT3/AKT1.
  AKT2/AKT3/AKT1 indirectly activates MTOR.
  AKT2/AKT3/AKT1 activates CHUK/IKBKB/IKBKG by phosphorylation.
  NFKBIA dissociates from NFKB1/RELA.
  PLCG2 activates D-myo-Inositol 1,4,5-trisphosphate and Diacylglycerol.
  D-myo-Inositol 1,4,5-trisphosphate activates ITPR1/ITPR2/ITPR3.
  ITPR1/ITPR2/ITPR3 activates Calcium cation.
  Calcium cation activates CALML4 group (CALML4, CALM1, CALM3, CALML5, CALM2, CALML6, 103293186 [CALM], 103298573 [CALM], 103304916 [CALM], 129148572 [CALM]).
  CALML4 group binds PPP3CB group (PPP3CB, PPP3CC, PPP3CA, PPP3R2, PPP3R1).
  PPP3CB group activates NFATC1 group (NFATC1, NFATC2, NFATC3, NFATC4) by dephosphorylation.
  NFATC1 group induces expression of RCAN1, 103288017 [CXCL1_2_3]/103288018 [CXCL1_2_3]/129151883 [CXCL1_2_3] and FGF2.
  PLCG1 activates D-myo-Inositol 1,4,5-trisphosphate and Diacylglycerol.
  MAP2K4/MAP2K7 activates MAPK10/MAPK8/MAPK9.
  MAPK10/MAPK8/MAPK9 activates FOS/JUN by phosphorylation.
  IL6ST activates JAK2.
  JAK2 activates STAT3.
  GSK3B inhibits CTNNB1 by phosphorylation.
  CTNNB1 activates TCF7 group (TCF7, TCF7L1, TCF7L2, LEF1).
  TCF7 group induces expression of JUN, CREB1, CCND1 and MYC.

[Genes]
  PIK3C3 (103303864): phosphatidylinositol 3-kinase catalytic subunit type 3 [K00914; EC 2.7.1.137]
  PIK3CA (103286747): phosphatidylinositol 4,5-bisphosphate 3-kinase catalytic subunit alpha isoform [K00922; EC 2.7.1.153]
  PIK3CD (103295411): phosphatidylinositol 4,5-bisphosphate 3-kinase catalytic subunit delta isoform isoform X1 [K00922; EC 2.7.1.153]
  PIK3CB (103296140): phosphatidylinositol 4,5-bisphosphate 3-kinase catalytic subunit beta isoform isoform X1 [K00922; EC 2.7.1.153]
  PLCG1 (103303954): 1-phosphatidylinositol 4,5-bisphosphate phosphodiesterase gamma-1 [K01116; EC 3.1.4.11]
  CDK4 (103292479): cyclin-dependent kinase 4 isoform X2 [K02089; EC 2.7.11.22]
  CDK6 (103292850): cyclin-dependent kinase 6 isoform X1 [K02091; EC 2.7.11.22]
  CTNNB1 (103297942): catenin beta-1 [K02105]
  BAX (103297647): apoptosis regulator BAX isoform X1 [K02159]
  CALML4 (103283955): LOW QUALITY PROTEIN: calmodulin-like protein 4 [K02183]
  CALM1 (103292236): calmodulin-1 isoform X2 [K02183]
  103293186: calmodulin-1-like [K02183]
  CALM3 (103297693): calmodulin-3 isoform X1 [K02183]
  CALML5 (103298572): calmodulin-like protein 5 [K02183]
  103298573: calmodulin-like protein 3 [K02183]
  103304916: calmodulin-1-like [K02183]
  CALM2 (103305414): calmodulin-2 [K02183]
  129148572: calmodulin-1-like [K02183]
  CALML6 (129150189): calmodulin-like protein 6 [K02183]
  CASP3 (103295435): caspase-3 isoform X1 [K02187; EC 3.4.22.56]
  FADD (103291049): FAS-associated death domain protein [K02373]
  NFKB1 (103299786): nuclear factor NF-kappa-B p105 subunit [K02580]
  TCF7 (103286726): transcription factor 7 isoform X1 [K02620]
  PIK3R3 (103294784): phosphatidylinositol 3-kinase regulatory subunit gamma [K02649]
  PIK3R2 (103299551): phosphatidylinositol 3-kinase regulatory subunit beta [K02649]
  PIK3R1 (103305161): phosphatidylinositol 3-kinase regulatory subunit alpha isoform X1 [K02649]
  HRAS (103302548): GTPase HRas isoform X1 [K02833]
  103296800: ubiquitin-large subunit ribosomal protein L40e [K02927]
  UBA52 (103299537): ubiquitin-60S ribosomal protein L40 [K02927]
  129148793: ubiquitin-large subunit ribosomal protein L40e [K02927]
  103287377: ubiquitin-small subunit ribosomal protein S27Ae [K02977]
  103300845: ubiquitin-small subunit ribosomal protein S27Ae [K02977]
  RPS27A (103305394): ubiquitin-40S ribosomal protein S27a [K02977]
  GSK3B (103290720): glycogen synthase kinase-3 beta isoform X3 [K03083; EC 2.7.11.26]
  TNFRSF1A (103289002): tumor necrosis factor receptor superfamily member 1A [K03158]
  TRADD (103284564): tumor necrosis factor receptor type 1-associated DEATH domain protein isoform X2 [K03171]
  TRAF2 (103295968): TNF receptor-associated factor 2 [K03173; EC 2.3.2.27]
  TRAF3 (103301807): TNF receptor-associated factor 3 [K03174]
  103304493: complement C3 [K03990]
  103304972: complement C3-like [K03990]
  114229623: complement C3-like [K03990]
  114229624: complement C3-like [K03990]
  CCR1 (103297534): C-C chemokine receptor type 1 [K04176]
  103297525: C-C chemokine receptor type 3 [K04178]
  CCR4 (103297277): C-C chemokine receptor type 4 [K04179]
  103297508: C-C chemokine receptor type 5 [K04180]
  CCR8 (103298052): C-C chemokine receptor type 8 [K04183]
  GNG12 (103284108): guanine nucleotide-binding protein G(I)/G(S)/G(O) subunit gamma-12 [K04347]
  GNG14 (103301022): putative guanine nucleotide-binding protein G(I)/G(S)/G(O) subunit gamma-14 [K04347]
  PPP3CB (103289468): serine/threonine-protein phosphatase 2B catalytic subunit beta isoform isoform X1 [K04348; EC 3.1.3.16]
  PPP3CC (103295071): serine/threonine-protein phosphatase 2B catalytic subunit gamma isoform isoform X2 [K04348; EC 3.1.3.16]
  PPP3CA (103299789): protein phosphatase 3 catalytic subunit alpha [K04348; EC 3.1.3.16]
  RAF1 (103295757): RAF proto-oncogene serine/threonine-protein kinase isoform X1 [K04366; EC 2.7.11.1]
  MAP2K1 (103283794): dual specificity mitogen-activated protein kinase kinase 1 isoform X2 [K04368; EC 2.7.12.2]
  MAP2K2 (103294231): dual specificity mitogen-activated protein kinase kinase 2 [K04369; EC 2.7.12.2]
  MAPK1 (103287001): mitogen-activated protein kinase 1 isoform X1 [K04371; EC 2.7.11.24]
  MAPK3 (103296283): mitogen-activated protein kinase 3 [K04371; EC 2.7.11.24]
  MYC (103292358): myc proto-oncogene protein [K04377]
  FOS (103283560): protein c-Fos [K04379]
  FAS (103296397): tumor necrosis factor receptor superfamily member 6 [K04390]
  RAC1 (103299146): ras-related C3 botulinum toxin substrate 1 isoform X1 [K04392]
  CASP8 (103290541): caspase-8 [K04398; EC 3.4.22.61]
  CASP9 (103292032): caspase-9 [K04399; EC 3.4.22.62]
  MAP2K4 (103296845): dual specificity mitogen-activated protein kinase kinase 4 isoform X1 [K04430; EC 2.7.12.2]
  MAP2K7 (103295027): dual specificity mitogen-activated protein kinase kinase 7 isoform X7 [K04431; EC 2.7.12.2]
  MAP2K6 (103299424): dual specificity mitogen-activated protein kinase kinase 6 isoform X1 [K04433; EC 2.7.12.2]
  MAPK10 (103287875): mitogen-activated protein kinase 10 isoform X1 [K04440; EC 2.7.11.24]
  MAPK8 (103292821): mitogen-activated protein kinase 8 isoform X1 [K04440; EC 2.7.11.24]
  MAPK9 (103301660): mitogen-activated protein kinase 9 isoform X2 [K04440; EC 2.7.11.24]
  MAPK14 (103295508): mitogen-activated protein kinase 14 isoform X3 [K04441; EC 2.7.11.24]
  MAPK13 (103295577): mitogen-activated protein kinase 13 [K04441; EC 2.7.11.24]
  MAPK12 (103298650): mitogen-activated protein kinase 12 [K04441; EC 2.7.11.24]
  MAPK11 (103298707): mitogen-activated protein kinase 11 isoform X1 [K04441; EC 2.7.11.24]
  MAPKAPK2 (103297477): MAP kinase-activated protein kinase 2 [K04443; EC 2.7.11.1]
  NFATC1 (103304832): nuclear factor of activated T-cells, cytoplasmic 1 isoform X1 [K04446]
  JAK2 (103289149): tyrosine-protein kinase JAK2 isoform X2 [K04447; EC 2.7.10.2]
  JUN (103284067): transcription factor Jun [K04448]
  TP53 (103296897): cellular tumor antigen p53 isoform X2 [K04451]
  AKT2 (103284312): RAC-beta serine/threonine-protein kinase isoform X2 [K04456; EC 2.7.11.1]
  AKT3 (103293483): RAC-gamma serine/threonine-protein kinase [K04456; EC 2.7.11.1]
  AKT1 (103301793): RAC-alpha serine/threonine-protein kinase isoform X1 [K04456; EC 2.7.11.1]
  CHUK (103288473): inhibitor of nuclear factor kappa-B kinase subunit alpha isoform X1 [K04467; EC 2.7.11.10]
  TCF7L1 (103299070): transcription factor 7-like 1 [K04490]
  TCF7L2 (103288569): transcription factor 7-like 2 isoform X1 [K04491]
  LEF1 (103293875): lymphoid enhancer-binding factor 1 isoform X1 [K04492]
  CREBBP (103286158): CREB-binding protein isoform X1 [K04498; EC 2.3.1.48]
  EP300 (103288832): histone acetyltransferase p300 isoform X1 [K04498; EC 2.3.1.48]
  CCND1 (103290903): G1/S-specific cyclin-D1 [K04503]
  GNB1 (103295279): guanine nucleotide-binding protein G(I)/G(S)/G(T) subunit beta-1 isoform X3 [K04536]
  GNB2 (103285992): guanine nucleotide-binding protein G(I)/G(S)/G(T) subunit beta-2 [K04537]
  GNB4 (103286752): guanine nucleotide-binding protein subunit beta-4 isoform X1 [K04538]
  GNB5 (103287561): guanine nucleotide-binding protein subunit beta-5 [K04539]
  GNG3 (103303734): guanine nucleotide-binding protein G(I)/G(S)/G(O) subunit gamma-3 isoform X1 [K04540]
  GNG4 (103293513): guanine nucleotide-binding protein G(I)/G(S)/G(O) subunit gamma-4 [K04541]
  GNG5 (103284162): guanine nucleotide-binding protein G(I)/G(S)/G(O) subunit gamma-5 [K04542]
  103286474: guanine nucleotide-binding protein G(I)/G(S)/G(O) subunit gamma-5-like [K04542]
  103292609: guanine nucleotide-binding protein G(I)/G(S)/G(O) subunit gamma-5-like [K04542]
  103297851: guanine nucleotide-binding protein G(I)/G(S)/G(O) subunit gamma-5-like [K04542]
  103299657: guanine nucleotide-binding protein G(I)/G(S)/G(O) subunit gamma-5-like [K04542]
  129150929: guanine nucleotide-binding protein G(I)/G(S)/G(O) subunit gamma-5-like [K04542]
  GNG7 (103294263): guanine nucleotide-binding protein G(I)/G(S)/G(O) subunit gamma-7 [K04543]
  GNG8 (114227350): guanine nucleotide-binding protein G(I)/G(S)/G(O) subunit gamma-8 [K04544]
  GNG10 (103286557): guanine nucleotide-binding protein G(I)/G(S)/G(O) subunit gamma-10 [K04545]
  103292756: guanine nucleotide-binding protein G(I)/G(S)/G(O) subunit gamma-11 [K04546]
  GNG13 (103300750): guanine nucleotide-binding protein G(I)/G(S)/G(O) subunit gamma-13 [K04547]
  114234933: guanine nucleotide-binding protein G(T) subunit gamma-T1-like [K04548]
  GNGT2 (103297082): guanine nucleotide-binding protein G(I)/G(S)/G(O) subunit gamma-T2 [K04549]
  STAT3 (103293093): signal transducer and activator of transcription 3 isoform X1 [K04692]
  IRF9 (103301487): interferon regulatory factor 9 [K04693]
  BID (103303807): BH3-interacting domain death agonist isoform X3 [K04726]
  NFKBIA (103301979): NF-kappa-B inhibitor alpha [K04734]
  RELA (103291087): transcription factor p65 isoform X1 [K04735]
  ITPR1 (103300420): inositol 1,4,5-trisphosphate receptor type 1 [K04958]
  ITPR2 (103285158): inositol 1,4,5-trisphosphate receptor type 2 [K04959]
  ITPR3 (103303043): inositol 1,4,5-trisphosphate receptor type 3 [K04960]
  IL6ST (103303119): interleukin-6 receptor subunit beta [K05060]
  IFNAR1 (103289928): interferon alpha/beta receptor 1 [K05130]
  IFNAR2 (103289837): interferon alpha/beta receptor 2 [K05131]
  IFNGR1 (103285013): interferon gamma receptor 1 [K05132]
  TLR3 (103295446): toll-like receptor 3 [K05401]
  IL6 (103292051): interleukin-6 [K05405]
  TBK1 (103292497): serine/threonine-protein kinase TBK1 isoform X1 [K05410; EC 2.7.11.10]
  IRF3 (103297623): interferon regulatory factor 3 isoform X1 [K05411]
  CD86 (103290800): T-lymphocyte activation antigen CD86 isoform X8 [K05413]
  IFNB1 (103289195): interferon beta [K05415]
  CSF2 (103286945): granulocyte-macrophage colony-stimulating factor [K05427]
  VEGFA (103296626): vascular endothelial growth factor A [K05448]
  ANGPT2 (103300850): angiopoietin-2 isoform X1 [K05466]
  103288017: growth-regulated protein homolog gamma-like [K05505]
  103288018: growth-regulated protein homolog gamma-like [K05505]
  129151883: growth-regulated protein homolog gamma-like isoform X1 [K05505]
  SRC (103293309): proto-oncogene tyrosine-protein kinase Src [K05704; EC 2.7.10.2]
  TICAM1 (103294388): TIR domain-containing adapter molecule 1 [K05842]
  LYN (103287627): tyrosine-protein kinase Lyn isoform X1 [K05854; EC 2.7.10.2]
  SYK (103300004): tyrosine-protein kinase SYK [K05855; EC 2.7.10.2]
  PLCG2 (103284403): 1-phosphatidylinositol 4,5-bisphosphate phosphodiesterase gamma-2 [K05859; EC 3.1.4.11]
  CREB1 (103289363): cyclic AMP-responsive element-binding protein 1 isoform X1 [K05870]
  PPP3R2 (103286378): calcineurin subunit B type 2 [K06268]
  PPP3R1 (103291470): calcineurin subunit B type 1 [K06268]
  ICAM1 (103301176): intercellular adhesion molecule 1 [K06490]
  RB1 (103289677): retinoblastoma-associated protein isoform X1 [K06618]
  E2F3 (103290149): transcription factor E2F3 [K06620]
  CDKN1A (103295571): cyclin-dependent kinase inhibitor 1 [K06625]
  103283920: MHC class I antigen [K06751]
  103300539: MHC class I antigen [K06751]
  103301649: MHC class I antigen [K06751]
  103304180: MHC class I antigen [K06751]
  103304222: MHC class I antigen [K06751]
  103304787: MHC class I antigen [K06751]
  103304812: MHC class I antigen [K06751]
  103304883: MHC class I antigen [K06751]
  103304966: MHC class I antigen [K06751]
  114229502: MHC class I antigen [K06751]
  114229892: MHC class I antigen [K06751]
  114229990: MHC class I antigen [K06751]
  129147051: MHC class I antigen [K06751]
  129147115: MHC class I antigen [K06751]
  129147596: MHC class I antigen [K06751]
  129147597: MHC class I antigen [K06751]
  129147758: MHC class I antigen [K06751]
  MTOR (103295323): serine/threonine-protein kinase mTOR [K07203; EC 2.7.11.1]
  IKBKB (103288179): inhibitor of nuclear factor kappa-B kinase subunit beta [K07209; EC 2.7.11.10]
  IKBKG (103302255): NF-kappa-B essential modulator [K07210]
  IKBKE (103297481): inhibitor of nuclear factor kappa-B kinase subunit epsilon [K07211; EC 2.7.11.10]
  GNB3 (103289027): guanine nucleotide-binding protein G(I)/G(S)/G(T) subunit beta-3 isoform X1 [K07825]
  GNG2 (103283745): guanine nucleotide-binding protein G(I)/G(S)/G(O) subunit gamma-2 [K07826]
  KRAS (103285154): GTPase KRas isoform X1 [K07827]
  NRAS (103291212): GTPase NRas [K07828]
  HIF1A (103283673): hypoxia-inducible factor 1-alpha [K08268]
  103287555: beclin-2-like [K08334]
  BECN1 (103293073): beclin-1 [K08334]
  BECN2 (129148305): beclin-2 [K08334]
  ATG3 (103290678): ubiquitin-like-conjugating enzyme ATG3 [K08343]
  103291881: cytochrome c [K08738]
  103292869: cytochrome c [K08738]
  103300565: cytochrome c [K08738]
  103303075: cytochrome c [K08738]
  103305670: cytochrome c [K08738]
  129150288: cytochrome c [K08738]
  UBB (129147345): polyubiquitin-B [K08770]
  UBC (129148079): polyubiquitin-C isoform X1 [K08770]
  HCK (103285800): tyrosine-protein kinase HCK isoform X1 [K08893; EC 2.7.10.2]
  E2F2 (103292075): transcription factor E2F2 [K09389]
  IRF7 (103302547): interferon regulatory factor 7 [K09447]
  129150475: interleukin-8-like [K10030]
  CXCL8 (129150773): interleukin-8 [K10030]
  103285410: C-type lectin domain family 2 member B [K10071]
  MAP1LC3B (103284438): microtubule-associated proteins 1A/1B light chain 3B isoform X2 [K10435]
  MAP1LC3A (103293359): microtubule-associated proteins 1A/1B light chain 3A isoform X2 [K10435]
  129151762: microtubule-associated proteins 1A/1B light chain 3B-like [K10435]
  JAK1 (103284092): tyrosine-protein kinase JAK1 [K11217; EC 2.7.10.2]
  TYK2 (103301133): non-receptor tyrosine-protein kinase TYK2 isoform X1 [K11219; EC 2.7.10.2]
  STAT1 (103290572): signal transducer and activator of transcription 1-alpha/beta isoform X1 [K11220]
  STAT2 (103292429): signal transducer and activator of transcription 2 [K11221]
  PTGS2 (103290037): prostaglandin G/H synthase 2 [K11987; EC 1.14.99.1]
  PREX1 (103302159): phosphatidylinositol-3,4,5-trisphosphate-dependent Rac exchanger 1 protein [K12365]
  BAK1 (103303014): bcl-2 homologous antagonist/killer [K14021]
  ZFP36 (103284326): mRNA decay activator protein ZFP36 [K15308]
  EIF2AK2 (103305673): interferon-induced, double-stranded RNA-activated protein kinase [K16195; EC 2.7.11.1]
  NFATC2 (103285754): nuclear factor of activated T-cells, cytoplasmic 2 [K17332]
  NFATC3 (103284606): nuclear factor of activated T-cells, cytoplasmic 3 isoform X1 [K17333]
  NFATC4 (103301468): nuclear factor of activated T-cells, cytoplasmic 4 [K17334]
  PDGFB (103288853): platelet-derived growth factor subunit B isoform X2 [K17386]
  E2F1 (103293372): transcription factor E2F1 [K17454]
  ATG14 (103283712): beclin 1-associated autophagy-related key regulator isoform X1 [K17889]
  RCAN1 (103289921): calcipressin-1 isoform X1 [K17901]
  FGF2 (129149245): fibroblast growth factor 2 [K18497]
  PIK3CG (103293615): phosphatidylinositol 4,5-bisphosphate 3-kinase catalytic subunit gamma isoform [K21289; EC 2.7.1.153]
  PIK3R5 (103296863): phosphoinositide 3-kinase regulatory subunit 5 [K21290]
  PIK3R6 (103296965): phosphoinositide 3-kinase regulatory subunit 6 [K21290]
  CD200R1 (103290784): cell surface glycoprotein CD200 receptor [K21668]
  103304933: cell surface glycoprotein CD200 receptor [K21668]
